Pathway: Peroxisome - Streptomyces rutgersensis
KEGG pathway srug04146
Organism: Streptomyces rutgersensis (Prokaryotes > Bacteria > Actinomycetota > Streptomyces)
Projected from a reference pathway through KEGG orthologs, so not all of it need apply to this organism.
Class: Cellular Processes > Transport and catabolism

Genes:
F0345_25675: CoA transferase [K01796; EC 5.1.99.4]
F0345_01860: acyl-CoA oxidase [K00232; EC 1.3.3.6]
F0345_16595: acyl-CoA oxidase [K00232; EC 1.3.3.6]
F0345_04560: AMP-binding protein [K01897; EC 6.2.1.3]
F0345_06355: AMP-binding protein [K01897; EC 6.2.1.3]
F0345_08045: AMP-binding protein [K01897; EC 6.2.1.3]
F0345_11420: AMP-binding protein [K01897; EC 6.2.1.3]
F0345_25320: AMP-binding protein [K01897; EC 6.2.1.3]
F0345_25515: AMP-binding protein [K01897; EC 6.2.1.3]
nudC (F0345_20005): NAD(+) diphosphatase [K03426; EC 3.6.1.22]
F0345_25705: FAD-dependent oxidoreductase [K00273; EC 1.4.3.3]
F0345_03975: NADP-dependent isocitrate dehydrogenase [K00031; EC 1.1.1.42]
F0345_08900: hydroxymethylglutaryl-CoA lyase [K01640; EC 4.1.3.4]
F0345_07585: catalase [K03781; EC 1.11.1.6]
F0345_18560: catalase [K03781; EC 1.11.1.6]
F0345_20125: catalase [K03781; EC 1.11.1.6]
F0345_24460: catalase [K03781; EC 1.11.1.6]
F0345_26150: catalase [K03781; EC 1.11.1.6]
F0345_07325: superoxide dismutase family protein [K04565; EC 1.15.1.1]
F0345_08355: superoxide dismutase [K04564; EC 1.15.1.1]
